# SNARE interactions in vesicular transport - Fusarium oxysporum
KEGG pathway fox04130
Organism: Fusarium oxysporum (Eukaryotes > Fungi > Ascomycetes > Sordariomycetes)
Genes are placed on KEGG's reference pathway by orthology. The organism may not use every step.
Class: Genetic Information Processing > Folding, sorting and degradation

## Genes
FOXG_00919: syntaxin 1B/2/3 [K08486]
FOXG_05496: hypothetical protein [K08486]
FOXG_04244: syntaxin 16 [K08489]
FOXG_03674: syntaxin 5 [K08490]
FOXG_09088: vesicle-associated membrane protein 7 [K08515]
